Lipid IV(A) biosynthesis in Segatella baroniae F0067

Class: Glycolipid biosynthesis. Proteins placed by automatic annotation (unreviewed entries).

Sub-pathway: lipid IV(A) from (3R)-3-hydroxytetradecanoyl-[acyl-carrier-protein] and UDP-N-acetyl-alpha-D-glucosamine
Step 2 of 6: UDP-3-O-acyl-N-acetylglucosamine deacetylase (EC 3.5.1.108); 3-hydroxyacyl-[acyl-carrier-protein] dehydratase (EC 4.2.1.59). Genes: fabZ (HMPREF9135_2218, U2P6F3)
  a UDP-3-O-[(3R)-3-hydroxyacyl]-N-acetyl-alpha-D-glucosamine + H2O = a UDP-3-O-[(3R)-3-hydroxyacyl]-alpha-D-glucosamine + acetate [RHEA:67816]
  a (3R)-hydroxyacyl-[ACP] = a (2E)-enoyl-[ACP] + H2O [RHEA:13097]
Step 6 of 6: tetraacyldisaccharide 4'-kinase (EC 2.7.1.130). Genes: lpxK (HMPREF9135_1300, U2P9R8)
  a lipid A disaccharide + ATP = a lipid IVA + ADP + H(+) [RHEA:67840]
